Alanine and Aspartate Metabolism in Mycobacterium acapulcensis CSURP1424
Subsystem of EMBL GEMs Mycobacterium acapulcensis CSURP1424, a genome-scale metabolic model of Mycobacterium acapulcensis CSURP1424. It holds 7 reactions and 9 genes.
The model file names no subsystems; reactions are grouped by the subsystem or pathway that their identifiers have in BiGG, VMH, KEGG or MetaCyc, so a group may be only a fragment of its pathway.

- L-Alanine <=> D-Alanine in the cytosol. Alanine racemase (EC 5.1.1.1), encoded by WP_066810499.1.
- D-Alanine + FAD + H2O => FADH2 + Ammonium + Pyruvate in the cytosol. D-Amino acid dehydrogenase (EC 1.4.99.1), encoded by WP_064399160.1.
- 2-Oxoglutarate + L-Alanine <=> L-Glutamate + Pyruvate in the cytosol. L-alanine transaminase (EC 2.6.1.2), encoded by WP_066811932.1.
- 2-Oxoglutarate + L-Aspartate <=> L-Glutamate + Oxaloacetate in the cytosol. Aspartate transaminase (EC 2.6.1.1), encoded by WP_064417573.1 or WP_064419302.1 or WP_066811932.1.
- L-Asparagine + H2O => L-Aspartate + Ammonium in the cytosol. L-asparaginase (EC 3.5.1.38), encoded by WP_066809967.1.
- L-Aspartate + ATP + L-Glutamine + H2O => AMP + L-Asparagine + L-Glutamate + H+ + Diphosphate in the cytosol. Asparagine synthase (glutamine-hydrolysing) (EC 6.3.5.4), encoded by WP_064394024.1 or WP_066809254.1.
- L-Aspartate + H2O + O2 => Hydrogen peroxide + Ammonium + Oxaloacetate in the cytosol. L-aspartate oxidase (EC 1.4.3.2), encoded by WP_064419792.1.

Genes: WP_066810499.1, WP_066811932.1, WP_066809967.1, WP_064394024.1, WP_066809254.1, WP_064419792.1, WP_064417573.1, WP_064419302.1, WP_064399160.1